D-gluconate degradation in Phaseolus vulgaris

Class: Carbohydrate acid metabolism. Proteins placed by automatic annotation (unreviewed entries).

Member: gluconokinase (EC 2.7.1.12). Genes: PHAVU_003G054200g (V7C8T0), PHAVU_003G053900g (V7C9U0)
  D-gluconate + ATP = 6-phospho-D-gluconate + ADP + H(+) [RHEA:19433]
